A KEGG organism pathway
Organism: Ruficoccus sp. ZRK36 (Prokaryotes > Bacteria > Verrucomicrobiota > Ruficoccus)
The steps and any description are KEGG's general ones. This genome's genes are matched to them by orthology.
Only part of this genome's gene assignments is listed here.

[Reactions]
  Phenylpyruvate <=> L-Phenylalanine. L-Phenylalanine + 2-Oxoglutarate <=> Phenylpyruvate + L-Glutamate (R00694, EC 2.6.1.1, 2.6.1.9). Catalysed by aspartate aminotransferase: K0V07_11135; histidinol-phosphate aminotransferase: hisC (K0V07_04935), hisC (K0V07_16235).
  Phenylpyruvate <=> 2-Hydroxy-3-phenylpropenoate (R01378, EC 5.3.2.1). Catalysed by phenylpyruvate tautomerase: K0V07_15645.
  D-Phenylalanine <=> Phenylpyruvate. D-Phenylalanine + 2-Oxoglutarate <=> Phenylpyruvate + D-Glutamate (R01582, EC 2.6.1.21). Catalysed by D-alanine transaminase: K0V07_05845.

This pathway is Phenylalanine metabolism - Ruficoccus sp. ZRK36.
KEGG pathway rufi00360
Class: Metabolism > Amino acid metabolism
